Menaquinone biosynthesis in Sulfurospirillum deleyianum DSM 6946

Class: Quinol/quinone metabolism. Proteins placed by automatic annotation (unreviewed entries).

Sub-pathway: menaquinol from 1,4-dihydroxy-2-naphthoate
Step 2 of 2: demethylmenaquinone methyltransferase (EC 2.1.1.163). Genes: menG (Sdel_0280, D1B0J8)
  a 2-demethylmenaquinol + S-adenosyl-L-methionine = a menaquinol + S-adenosyl-L-homocysteine + H(+) [RHEA:42640]

Not placed at a step:
Member: aminodeoxyfutalosine synthase (EC 2.5.1.120). Genes: mqnE (Sdel_1686, D1B3N1)
  3-[(1-carboxyvinyl)-oxy]benzoate + S-adenosyl-L-methionine + H2O = 6-amino-6-deoxyfutalosine + hydrogencarbonate + L-methionine + H(+) [RHEA:33075]
Member: cyclic dehypoxanthinyl futalosine synthase (EC 1.21.98.1). Genes: mqnC (Sdel_0850, D1B1B1)
  dehypoxanthine futalosine + S-adenosyl-L-methionine = cyclic dehypoxanthinylfutalosinate + 5'-deoxyadenosine + L-methionine + H(+) [RHEA:33083]
Member: 5,8-dihydroxy-2-naphthoate synthase (EC 4.1.99.29). Genes: mqnD (Sdel_2237, D1B579)
  cyclic dehypoxanthinylfutalosinate = 1,4-dihydroxy-6-naphthoate + dihydroxyacetone [RHEA:33087]
Member: chorismate dehydratase (EC 4.2.1.151). Genes: mqnA (Sdel_2188, D1B530)
  chorismate = 3-[(1-carboxyvinyl)-oxy]benzoate + H2O [RHEA:40051]
